Organism: Solanum lycopersicum
Source: MapMan bin assignment (PLAZA 5.0)

Genes assigned to this bin (1):
- LOC101256444 (15.4 kDa class V heat shock protein)

MapMan bin: Protein homeostasis > protein quality control > smallHsp holdase chaperone activities > class-C-V protein
Identifier: 19.1.8.5
Parent bin: Protein homeostasis > protein quality control > smallHsp holdase chaperone activities
